Nucleotide salvage pathway in Photobacterium damselae subsp damselae CIP 102761
Subsystem of AGORA2 Photobacterium damselae subsp damselae CIP 102761, a genome-scale metabolic model of Photobacterium damselae subsp damselae CIP 102761, version 2.01. It holds 4 reactions and 4 genes.
Reactions are grouped by the subsystem they have in other AGORA2 strains.

1. Adenine Phosphoribosyltransferase (ADPT), EC 2.4.2.7, 2.4.2.8
   Adenine + 5-Phospho-alpha-D-ribose 1-diphosphate -> AMP + Diphosphate  (cytoplasm)
   Genes: VDA_RS08550

2. Guanine Phosphoribosyltransferase (GUAPRT), EC 2.4.2.22, 2.4.2.7, 2.4.2.8
   Guanine + 5-Phospho-alpha-D-ribose 1-diphosphate -> GMP + Diphosphate  (cytoplasm)
   Genes: VDA_RS00200 or VDA_RS09320

3. Hypoxanthine Phosphoribosyltransferase (Hypoxanthine) (HXPRT), EC 2.4.2.8
   Hypoxanthine + 5-Phospho-alpha-D-ribose 1-diphosphate -> IMP + Diphosphate  (cytoplasm)
   Genes: VDA_RS00200

4. uracil phosphoribosyltransferase (UPPRT), EC 2.4.2.9
   5-Phospho-alpha-D-ribose 1-diphosphate + uracil -> Diphosphate + UMP  (cytoplasm)
   Genes: VDA_RS01570 and unknown gene